L-lysine biosynthesis via DAP pathway in Tenacibaculum soleae

Class: Amino-acid biosynthesis. Proteins placed by automatic annotation (unreviewed entries).

Sub-pathway: (S)-tetrahydrodipicolinate from L-aspartate
Step 1 of 4: aspartate kinase (EC 2.7.2.4). Genes: BA195_02990 (A0A1B9Y1I3)
  L-aspartate + ATP = 4-phospho-L-aspartate + ADP [RHEA:23776]
Step 1 of 4: aspartate kinase (EC 2.7.2.4); homoserine dehydrogenase (EC 1.1.1.3). Genes: BA195_12950 (A0A1B9XWF1), BA195_10240 (A0A1B9XYG7)
  L-aspartate + ATP = 4-phospho-L-aspartate + ADP [RHEA:23776]
  L-homoserine + NAD(+) = L-aspartate 4-semialdehyde + NADH + H(+) [RHEA:15757]
  L-homoserine + NADP(+) = L-aspartate 4-semialdehyde + NADPH + H(+) [RHEA:15761]
Step 2 of 4: aspartate-semialdehyde dehydrogenase (EC 1.2.1.11). Genes: asd (BA195_01745, A0A1B9Y166)
  L-aspartate 4-semialdehyde + phosphate + NADP(+) = 4-phospho-L-aspartate + NADPH + H(+) [RHEA:24284]
Step 3 of 4: 4-hydroxy-tetrahydrodipicolinate synthase (EC 4.3.3.7). Genes: dapA (BA195_07330, A0A1B9XYS5)
  L-aspartate 4-semialdehyde + pyruvate = (2S,4S)-4-hydroxy-2,3,4,5-tetrahydrodipicolinate + H2O + H(+) [RHEA:34171]
Step 4 of 4: 4-hydroxy-tetrahydrodipicolinate reductase (EC 1.17.1.8). Genes: dapB (BA195_07145, A0A1B9Y3T9)
  (S)-2,3,4,5-tetrahydrodipicolinate + NADP(+) + H2O = (2S,4S)-4-hydroxy-2,3,4,5-tetrahydrodipicolinate + NADPH + H(+) [RHEA:35331]
  (S)-2,3,4,5-tetrahydrodipicolinate + NAD(+) + H2O = (2S,4S)-4-hydroxy-2,3,4,5-tetrahydrodipicolinate + NADH + H(+) [RHEA:35323]

Sub-pathway: DL-2,6-diaminopimelate from LL-2,6-diaminopimelate
Step 1 of 1: diaminopimelate epimerase (EC 5.1.1.7). Genes: dapF (BA195_07380, A0A1B9XYU0)
  (2S,6S)-2,6-diaminopimelate = meso-2,6-diaminopimelate [RHEA:15393]

Sub-pathway: L-lysine from DL-2,6-diaminopimelate
Step 1 of 1: diaminopimelate decarboxylase (EC 4.1.1.20). Genes: lysA (BA195_09865, A0A1B9XY45)
  meso-2,6-diaminopimelate + H(+) = L-lysine + CO2 [RHEA:15101]
